A KEGG organism pathway
Organism: Nocardioides aromaticivorans (Prokaryotes > Bacteria > Actinomycetota > Nocardioides)
Projected from a reference pathway through KEGG orthologs, so not all of it need apply to this organism.

Genes
- CFH99_20515: N-acetylmuramoyl-L-alanine amidase [K01448; EC 3.5.1.28]
- CFH99_00240: peptidyl-prolyl cis-trans isomerase [K03767; EC 5.2.1.8]

Name of this pathway: Cationic antimicrobial peptide (CAMP) resistance - Nocardioides aromaticivorans
KEGG pathway naro01503
Class: Human Diseases > Drug resistance: antimicrobial

Cationic antimicrobial peptides (CAMPs) play an important role in host defense against microbial infection and are key components of the innate immune response. These are found among all classes of life ranging from prokaryotes to humans. In addition to the natural peptides, thousands of synthetic variants have been produced. CAMPs weaken the integrity of the bacterial inner and outer membranes and subsequently kill bacterial cells. On the other hand, bacteria have developed a number of mechanisms against CAMPs. These resistance mechanisms include decreased affinity to CAMPs by substitution of anionic cell surface constituents with cationic molecules; biosynthesis and crosslinking of cell envelope components; external trapping mechanisms that bind or neutralize the CAMPs by direct secretion of proteins, or the release of CAMPs binding molecules from the host cell surface; membrane efflux pumps; and production of peptidases.
